Tricarboxylic acid cycle in Rubrobacter xylanophilus DSM 9941

Class: Carbohydrate metabolism. Proteins placed by automatic annotation (unreviewed entries).

Sub-pathway: (S)-malate from fumarate
Step 1 of 1: fumarate hydratase (EC 4.2.1.2). Genes: fumC (Rxyl_2866, Q1AS50)
  (S)-malate = fumarate + H2O [RHEA:12460]

Sub-pathway: isocitrate from oxaloacetate
Step 1 of 2: citrate synthase (unknown stereospecificity) (EC 2.3.3.16); citrate (Si)-synthase (EC 2.3.3.1). Genes: Rxyl_2557 (Q1AT04), Rxyl_2401 (Q1ATE9), Rxyl_1676 (Q1AVE1)
  oxaloacetate + acetyl-CoA + H2O = citrate + CoA + H(+) [RHEA:16845]
Step 2 of 2: aconitate hydratase (EC 4.2.1.3). Genes: Rxyl_0618 (Q1AYD9)
  citrate = D-threo-isocitrate [RHEA:10336]

Sub-pathway: succinate from succinyl-CoA (ligase route)
Step 1 of 1: succinate--CoA ligase (ADP-forming) (EC 6.2.1.5); succinate--CoA ligase (GDP-forming) (EC 6.2.1.4). Genes: sucD (Rxyl_1275, Q1AWI9)
  succinate + ATP + CoA = succinyl-CoA + ADP + phosphate [RHEA:17661]
  GTP + succinate + CoA = succinyl-CoA + GDP + phosphate [RHEA:22120]

Not placed at a step:
Other members. Genes: Rxyl_2556 (Q1AT05)
